Carbon fixation pathways in prokaryotes - Geobacillus zalihae
KEGG pathway gza00720
Organism: Geobacillus zalihae (Prokaryotes > Bacteria > Bacilli > Geobacillus)
Genes are placed on KEGG's reference pathway by orthology. The organism may not use every step.
Class: Metabolism > Energy metabolism

[Phosphate acetyltransferase-acetate kinase pathway, acetyl-CoA => acetate (module M00579, complete in this genome)]
1. Acetyl-CoA <=> Acetyl phosphate. Acetyl-CoA + Orthophosphate <=> CoA + Acetyl phosphate (R00230, EC 2.3.1.8). Catalysed by phosphate acetyltransferase: pta (IC807_13105); putative phosphotransacetylase: IC807_00560.
2. Acetyl phosphate <=> Acetate. ATP + Acetate <=> ADP + Acetyl phosphate (R00315, EC 2.7.2.1). Catalysed by acetate kinase: IC807_10110.

[Reductive citrate cycle (Arnon-Buchanan cycle) (module M00173, partly present)]
1. Acetyl-CoA => Pyruvate. 2 Reduced ferredoxin + Acetyl-CoA + CO2 + 2 H+ <=> 2 Oxidized ferredoxin + Pyruvate + CoA (R01196, EC 1.2.7.11). Catalysed by 2-oxoglutarate/2-oxoacid ferredoxin oxidoreductase subunit alpha: IC807_02120; 2-oxoglutarate/2-oxoacid ferredoxin oxidoreductase subunit beta: IC807_02125.
2. Pyruvate => Phosphoenolpyruvate. Reaction R00199 or R00206. No gene is listed for this step.
3. Phosphoenolpyruvate => Oxaloacetate. Reaction R00345. No gene is listed for this step.
Alternative to steps 2-3: Pyruvate => Oxaloacetate. ATP + Pyruvate + HCO3- <=> ADP + Orthophosphate + Oxaloacetate (R00344, EC 6.4.1.1). Catalysed by pyruvate carboxylase: pyc (IC807_01060).
4. Oxaloacetate => (S)-Malate. (S)-Malate + NAD+ <=> Oxaloacetate + NADH + H+ (R00342, EC 1.1.1.37). Catalysed by malate dehydrogenase: mdh (IC807_09885).
5. (S)-Malate <=> Fumarate. (S)-Malate <=> Fumarate + H2O (R01082, EC 4.2.1.2). Catalysed by fumarate hydratase, class I: IC807_15810; fumarate hydratase, class II: fumC (IC807_14895).
6. Fumarate <=> Succinate. Quinone + Succinate <=> Hydroquinone + Fumarate (R02164, EC 1.3.5.1). Catalysed by succinate dehydrogenase flavoprotein subunit: sdhA (IC807_09500); succinate dehydrogenase iron-sulfur subunit: sdhB (IC807_09495); succinate dehydrogenase cytochrome b subunit: IC807_09505.
7. Succinate => Succinyl-CoA. ATP + Succinate + CoA <=> ADP + Orthophosphate + Succinyl-CoA (R00405, EC 6.2.1.5). Catalysed by succinyl-CoA synthetase alpha subunit: sucD (IC807_01650); succinyl-CoA synthetase beta subunit: sucC (IC807_01645).
8. Succinyl-CoA => 2-Oxoglutarate. 2 Reduced ferredoxin + Succinyl-CoA + CO2 + 2 H+ <=> 2 Oxidized ferredoxin + 2-Oxoglutarate + CoA (R01197, EC 1.2.7.11, 1.2.7.3). Catalysed by 2-oxoglutarate/2-oxoacid ferredoxin oxidoreductase subunit alpha: IC807_02120; 2-oxoglutarate/2-oxoacid ferredoxin oxidoreductase subunit beta: IC807_02125.
9. 2-Oxoglutarate => Isocitrate. Isocitrate + NADP+ <=> 2-Oxoglutarate + CO2 + NADPH + H+ (R00267, EC 1.1.1.42). Catalysed by isocitrate dehydrogenase: icd (IC807_09890).
10. Isocitrate => cis-Aconitate. Isocitrate <=> cis-Aconitate + H2O (R01900, EC 4.2.1.3). Catalysed by aconitate hydratase A / 2-methylisocitrate dehydratase: acnA (IC807_02355).
11. cis-Aconitate => Citrate. Citrate <=> cis-Aconitate + H2O (R01325, EC 4.2.1.3). Catalysed by aconitate hydratase A / 2-methylisocitrate dehydratase: acnA.
12. Citrate => (3S)-Citryl-CoA. Reaction R01322. No gene is listed for this step.
13. (3S)-Citryl-CoA => Oxaloacetate + Acetyl-CoA. Reaction R00354. No gene is listed for this step.

[Further reactions]
Acetyl-CoA => Malonyl-CoA. ATP + Acetyl-CoA + HCO3- <=> ADP + Orthophosphate + Malonyl-CoA (R00742, EC 6.4.1.2). Catalysed by acetyl-CoA carboxylase, biotin carboxylase subunit: accC (IC807_04055), accC (IC807_08145); acetyl-CoA carboxylase carboxyl transferase subunit alpha: accA (IC807_09920); acetyl-CoA carboxylase carboxyl transferase subunit beta: IC807_09925; acetyl-CoA carboxylase biotin carboxyl carrier protein: IC807_04060, accB (IC807_08150).
(S)-Methylmalonyl-CoA => (R)-Methylmalonyl-CoA. (R)-Methylmalonyl-CoA <=> (S)-Methylmalonyl-CoA (R02765, EC 5.1.99.1). Catalysed by methylmalonyl-CoA/ethylmalonyl-CoA epimerase: mce (IC807_07845).
(R)-Methylmalonyl-CoA <=> Succinyl-CoA (R00833, EC 5.4.99.2). Catalysed by methylmalonyl-CoA mutase: scpA (IC807_08000), IC807_08005.
Acetoacetyl-CoA => Acetyl-CoA. 2 Acetyl-CoA <=> CoA + Acetoacetyl-CoA (R00238, EC 2.3.1.9). Catalysed by acetyl-CoA C-acetyltransferase: IC807_04355, IC807_13015.
10-Formyltetrahydrofolate => 5,10-Methenyltetrahydrofolate. 5,10-Methenyltetrahydrofolate + H2O <=> 10-Formyltetrahydrofolate + H+ (R01655, EC 3.5.4.9). Catalysed by methylenetetrahydrofolate dehydrogenase (NADP+) / methenyltetrahydrofolate cyclohydrolase: folD (IC807_08130).
5,10-Methenyltetrahydrofolate => 5,10-Methylenetetrahydrofolate. 5,10-Methylenetetrahydrofolate + NADP+ <=> 5,10-Methenyltetrahydrofolate + NADPH (R01220, EC 1.5.1.5). Catalysed by methylenetetrahydrofolate dehydrogenase (NADP+) / methenyltetrahydrofolate cyclohydrolase: folD.
Acetate => Acetyl-CoA. ATP + Acetate + CoA <=> AMP + Diphosphate + Acetyl-CoA (R00235, EC 6.2.1.1). Catalysed by acetyl-CoA synthetase: IC807_10010, IC807_10150, acsA (IC807_10205).

[Modules complete in this genome]
Phosphate acetyltransferase-acetate kinase pathway, acetyl-CoA => acetate (M00579)
